Organism: Brassica rapa
Source: MapMan bin assignment (PLAZA 5.0)

Activities (87):
BraA03t15593Z BraA09t39790Z BraA10t42918Z BraA05t21086Z BraA04t18806Z BraA09t36785Z BraA08t35104Z BraA07t30157Z BraA03t09619Z BraA09t41143Z BraA01t01094Z BraA10t44765Z BraA06t24766Z BraA09t36555Z BraA06t27270Z BraA03t13853Z BraA06t27677Z BraA02t04871Z BraA01t02343Z BraA01t00417Z BraA02t08748Z BraA03t11702Z BraA09t41086Z BraA09t36174Z BraA03t12221Z
BraA06t27544Z BraA02t07353Z BraA06t24393Z BraA04t17329Z BraA09t41503Z BraA01t01091Z BraA10t45377Z BraA05t21053Z BraA01t03107Z BraA07t31235Z BraA08t33666Z BraA07t29393Z BraA06t26817Z BraA07t31812Z BraA07t31724Z BraA09t40903Z BraA06t26312Z BraA10t44966Z BraA10t44700Z BraA06t26664Z BraA05t23023Z BraA08t32594Z BraA02t08844Z BraA02t09317Z BraA02t06697Z
BraSC132t45511Z BraA08t34565Z BraA05t19490Z BraA08t34868Z BraA01t04179Z BraA03t10491Z BraA07t30496Z BraA07t28954Z BraA01t02975Z BraA02t07920Z BraA07t29003Z BraA08t35075Z BraA07t32033Z BraA03t15333Z BraA01t03434Z BraA01t00140Z BraA08t35060Z BraA07t30307Z BraA02t05369Z BraA09t35904Z BraA09t36262Z BraA09t41550Z BraA08t32591Z BraA06t24258Z BraA08t33434Z
BraA02t08747Z BraA03t15447Z BraA03t11695Z BraA03t13880Z BraA09t40711Z BraA05t19465Z BraA03t15329Z BraA06t24352Z BraA03t09444Z BraA05t21570Z BraA05t22112Z BraA06t26151Z

Protein kinase complex (20):
BraA08t34990Z, BraA08t33664Z, BraA02t09286Z, BraA06t25710Z, BraA07t31504Z, BraA07t29277Z, BraA01t00847Z, BraA04t16259Z, BraA07t31749Z, BraA01t02433Z, BraA09t36486Z, BraA06t26110Z, BraA07t31037Z, BraA03t11382Z, BraA10t44781Z, BraA02t09194Z, BraA01t03263Z, BraA09t41381Z, BraA07t30985Z, BraA06t24977Z

Protein kinase inhibitor activities (47):
BraA01t03497Z, BraA01t04245Z, BraA02t04711Z, BraA02t06723Z, BraA02t06725Z, BraA02t06726Z, BraA03t09457Z, BraA03t11087Z, BraA03t11316Z, BraA03t11837Z, BraA03t12826Z, BraA03t13265Z, BraA03t13349Z, BraA03t13525Z, BraA03t13894Z, BraA04t17007Z, BraA04t18028Z, BraA04t18355Z, BraA05t19800Z, BraA05t20230Z, BraA05t20870Z, BraA05t20871Z, BraA05t21668Z, BraA05t21886Z, BraA05t22656Z,
BraA06t23462Z, BraA06t23564Z, BraA06t23731Z, BraA06t23955Z, BraA06t26803Z, BraA06t27021Z, BraA07t29594Z, BraA07t29596Z, BraA07t29637Z, BraA07t31264Z, BraA08t32331Z, BraA08t34042Z, BraA08t35439Z, BraA08t35442Z, BraA08t35468Z, BraA09t35983Z, BraA09t36100Z, BraA09t37356Z, BraA09t41084Z, BraA10t42865Z, BraA10t45352Z, BraA10t45371Z

MapMan bin: Cell cycle organisation > cell cycle control > cyclin-dependent regulation
Identifier: 13.1.1
Parent bin: Cell cycle organisation > cell cycle control
Child terms with annotated genes: Cell cycle organisation > cell cycle control > cyclin-dependent regulation > cyclin activities (87); Cell cycle organisation > cell cycle control > cyclin-dependent regulation > cyclin-dependent protein kinase complex (20); Cell cycle organisation > cell cycle control > cyclin-dependent regulation > cyclin-dependent protein kinase inhibitor activities (47)
